One subsystem of Photobacterium_phosphoreum_S22_bc18__testmultiplegenomes.RAST.fbamodel (TheMEMOLab/SalmonMicrobialGenomeAtlas_SMGA), a genome-scale metabolic model of Photobacterium phosphoreum: 3 reactions and 7 genes.
The model file names no subsystems; reactions are grouped by the subsystem or pathway that their identifiers have in BiGG, VMH, KEGG or MetaCyc, so a group may be only a fragment of its pathway.

1. thiosulfate:cyanide sulfurtranserase, EC 2.8.1.1
   HCN + H2S2O3 <=> H+ + Sulfite + Thiocyanate  (cytosol_0)
   Genes: (Photobacterium_phosphoreum_S22_bc18__testmultiplegenomes.RAST.CDS.1558 or Photobacterium_phosphoreum_S22_bc18__testmultiplegenomes.RAST.CDS.881) or Photobacterium_phosphoreum_S22_bc18__testmultiplegenomes.RAST.CDS.2490

2. hydrogen-sulfide:NADP+ oxidoreductase, EC 1.8.1.2, 1.8.2.2
   3 NADPH + 3 H+ + Sulfite => 3 H2O + 3 NADP + H2S  (cytosol_0)
   Genes: Photobacterium_phosphoreum_S22_bc18__testmultiplegenomes.RAST.CDS.2884 and Photobacterium_phosphoreum_S22_bc18__testmultiplegenomes.RAST.CDS.2885

3. adenosine 3 5 bisphosphate sulfite oxidized thioredoxin oxidoreductase 3 phosphoadenosine 5 phosphosulfate forming, EC 1.8.4.8
   3-phosphoadenylylsulfate + trdrd => Adenosine 3-5-bisphosphate + H+ + Sulfite + trdox  (cytosol_0)
   Genes: Photobacterium_phosphoreum_S22_bc18__testmultiplegenomes.RAST.CDS.2886 or Photobacterium_phosphoreum_S22_bc18__testmultiplegenomes.RAST.CDS.2538

Genes: Photobacterium_phosphoreum_S22_bc18__testmultiplegenomes.RAST.CDS.2884, Photobacterium_phosphoreum_S22_bc18__testmultiplegenomes.RAST.CDS.2885, Photobacterium_phosphoreum_S22_bc18__testmultiplegenomes.RAST.CDS.1558, Photobacterium_phosphoreum_S22_bc18__testmultiplegenomes.RAST.CDS.881, Photobacterium_phosphoreum_S22_bc18__testmultiplegenomes.RAST.CDS.2490, Photobacterium_phosphoreum_S22_bc18__testmultiplegenomes.RAST.CDS.2886, Photobacterium_phosphoreum_S22_bc18__testmultiplegenomes.RAST.CDS.2538

Subsystem: Sulfur metabolism